Organism: Zea mays CML103
Source: MaizeGDB_E2P2_CML103 E2P2 pathway table (computationally predicted pathway/genome database)

Steps:
1. 2 H+ + urea + H2O => 2 ammonium + CO2 (EC 3.5.1.5)
   enzyme: urease, encoded by Zm00021ab019720, Zm00021ab118550, Zm00021ab193060

Genes (3): Zm00021ab019720, Zm00021ab118550, Zm00021ab193060

The pathway described above is: urea degradation II

Identifier: PWY-5704
Pathway class: Urea Degradation
Evidence in the reference record: computational

Summary (from the reference record of this pathway):
Many organisms possess enzymes for the transformation of urea into ammonia and CO2. and urea carboxylase, respectively. urease catalyzes the ATP independent cleavage of the amide bonds of urea, forming ammonia and CO2 in a single step. Ureases have been described in plants, fungi, and bacteria, and have been extensively characterized. This enzyme is nickel dependent, and a number of accessory proteins are necessary for formation of the active enzyme [PMID 12896998, 17205208]. The enzyme is particularly important for the human pathogen Helicobacter pylori, which uses ammonia production by urease for raising the pH in its microenvironment, as well as for controlling the pH homeostasis within the cell [PMID 17464061]. In that organism, urease accounts for 10–15% of the total protein content of the cell [PMID 9155571]. The other route of urea conversion, catalyzed by urea carboxylase, has been reported for yeast, algae [PMID 5679987, 4556303, 6753831] and some bacteria [PMID 15090492]. It is described in urea degradation I.
